Translation factors in Athalassotoga saccharophila NAS-01

Genome GCF_009936215.1 (Thermotogota); 10 of 21 orthologous groups present.

- TufA, Translation elongation factor EF-Tu, a GTPase (COG0050): ATHSA_RS00500 (WP_161847242.1, 398 aa)
- Pth, Peptidyl-tRNA hydrolase (COG0193; EC 3.1.1.29): ATHSA_RS05560 (WP_161848145.1, 184 aa)
- PrfA, Protein chain release factor RF1 (COG0216): ATHSA_RS03955 (WP_161847857.1, 349 aa)
- Efp, Translation elongation factor P (EF-P)/translation initiation factor 5A (eIF-5A) (COG0231): ATHSA_RS04745 (WP_161847996.1, 186 aa)
- Tsf, Translation elongation factor EF-Ts (COG0264): ATHSA_RS00165 (WP_161847180.1, 198 aa)
- InfC, Translation initiation factor IF-3 (COG0290): ATHSA_RS04775 (WP_161848000.1, 185 aa)
- InfA, Translation initiation factor IF-1 (COG0361): ATHSA_RS10095 (WP_170288386.1, 73 aa)
- FusA, Translation elongation factor EF-G, a GTPase (COG0480): ATHSA_RS00505 (WP_161847243.1, 689 aa), ATHSA_RS03055 (WP_161847692.1, 685 aa)
- InfB, Translation initiation factor IF-2, a GTPase (COG0532): ATHSA_RS09600 (WP_161848864.1, 691 aa)
- PrfB, Protein chain release factor PrfB (COG1186): ATHSA_RS02255 (WP_161847565.1, 370 aa)
Not found in this genome: SUI1 (COG0023), SUI2 (COG1093), GCD2 (COG1184), eRF1 (COG1503), GCD7 (COG1601), TIF6 (COG1976), EFB1 (COG2092), SelB (COG3276), PrfC (COG4108), TEF1 (COG5256), GCD11 (COG5257)
